GMP biosynthesis via salvage pathway in Rhodobacter aestuarii

Class: Purine metabolism. Proteins placed by automatic annotation (unreviewed entries).

Sub-pathway: GMP from guanine
Step 1 of 1: hypoxanthine phosphoribosyltransferase (EC 2.4.2.8); xanthine phosphoribosyltransferase (EC 2.4.2.22). Genes: gpt (SAMN05421580_10852, A0A1N7NPA9)
  IMP + diphosphate = hypoxanthine + 5-phospho-alpha-D-ribose 1-diphosphate [RHEA:17973]
  GMP + diphosphate = guanine + 5-phospho-alpha-D-ribose 1-diphosphate [RHEA:25424]
  XMP + diphosphate = xanthine + 5-phospho-alpha-D-ribose 1-diphosphate [RHEA:10800]
